Organism: Jeotgalibaca ciconiae. Proteins placed by automatic annotation (unreviewed entries).

Other members. Genes: EJN90_01180 (A0A3Q9BIV4), mvk (EJN90_01170, A0A3S9H7S2)

Pathway: isopentenyl diphosphate biosynthesis via mevalonate pathway (isoprenoid biosynthesis) in Jeotgalibaca ciconiae.
